Multi-process regulation > ROP-GTPase regulatory system > RopGEF guanine nucleotide exchange factor activities > exchange factor (SWAP70)
Cucumis sativus, MapMan bin assignment (MapMan store resource 536)

Identifier: 27.5.3.3
Parent bin: Multi-process regulation > ROP-GTPase regulatory system > RopGEF guanine nucleotide exchange factor activities

Genes assigned to this bin (1):
- csav3_4g007580
